Organism: Methanococcoides burtonii DSM 6242. Proteins placed by automatic annotation (unreviewed entries).

Sub-pathway: NAD(+) from nicotinamide D-ribonucleotide
Step 1 of 1: nicotinamide-nucleotide adenylyltransferase (EC 2.7.7.1). Genes: Mbur_2370 (Q12TK4)
  beta-nicotinamide D-ribonucleotide + ATP + H(+) = diphosphate + NAD(+) [RHEA:21360]

Sub-pathway: quinolinate from iminoaspartate
Step 1 of 1: quinolinate synthase (EC 2.5.1.72). Genes: nadA (Mbur_1680, Q12VF2), nadA (Mbur_0614, Q12Y91)
  iminosuccinate + dihydroxyacetone phosphate = quinolinate + phosphate + 2 H2O + H(+) [RHEA:25888]

Sub-pathway: nicotinate D-ribonucleotide from quinolinate
Step 1 of 1: nicotinate-nucleotide diphosphorylase (carboxylating) (EC 2.4.2.19). Genes: nadC (Mbur_1682, Q12VF0), nadC (Mbur_0259, Q12Z60)
  nicotinate beta-D-ribonucleotide + CO2 + diphosphate = quinolinate + 5-phospho-alpha-D-ribose 1-diphosphate + 2 H(+) [RHEA:12733]

Pathway: NAD(+) biosynthesis (cofactor biosynthesis) in Methanococcoides burtonii DSM 6242.
